# DNA damage response > photoreactivation > class-II CPD photolyase *(PHR2)

Organism: Solanum tuberosum
Source: MapMan bin assignment (Mercator4 v7, UniTato)

Genes assigned to this bin (1):
- Soltu.DM.09G023550

Identifier: 13.9.3
Parent bin: DNA damage response > photoreactivation
